One subsystem of EMBL GEMs Mycobacterium bohemicum DSM 44277, a genome-scale metabolic model of Mycobacterium bohemicum DSM 44277: 6 reactions and 1 gene.
The model file names no subsystems; reactions are grouped by the subsystem or pathway that their identifiers have in BiGG, VMH, KEGG or MetaCyc, so a group may be only a fragment of its pathway.

- Dodecanoate (n-C12:0) [extracellular space] → Dodecanoate (n-C12:0) [periplasm]. Fatty acid (dodecanoate) transport via facilitated irreversible diffusion (extracellular to periplasm), no gene assigned.
- Fe-enterobactin [extracellular space] + H+ [periplasm] → H+ [cytosol] + Fe-enterobactin [periplasm]. Fe-enterobactin transport via ton system (extracellular), no gene assigned.
- 4-Hydroxyphenylacetate [extracellular space] ⇌ 4-Hydroxyphenylacetate [periplasm]. 4-hydroxyphenylacetate transport via diffusion (extracellular to periplasm), encoded by WP_085180223.1.
- Octadecenoate (n-C18:1) [extracellular space] → Octadecenoate (n-C18:1) [periplasm]. Octadecenoate (n-C18:1) transport via facilitated irreversible diffusion (extracellular to periplasm), no gene assigned.
- Protoheme [periplasm] → Protoheme [extracellular space]. Protoheme transport irreversible out via diffusion (periplasm to extracellular), no gene assigned.
- Tetradecanoate (n-C14:0) [extracellular space] → Tetradecanoate (n-C14:0) [periplasm]. Tetradecanoate transport via facilitated irreversible diffusion (extracellular to periplasm), no gene assigned.

Subsystem: Transport, Outer Membrane